# Calcium signaling pathway - Camelus bactrianus (Bactrian camel)
KEGG pathway cbai04020
Organism: Camelus bactrianus (Bactrian camel) (Eukaryotes > Animals > Mammals > Artiodactyla)
The steps and any description are KEGG's general ones. This genome's genes are matched to them by orthology.
Class: Environmental Information Processing > Signal transduction

## Interactions and regulation (reference wiring, genes placed by orthology)
SLC8A2/SLC8A3/SLC8A1 is linked to Sodium cation and Calcium cation (relation type not given).
Calcium cation is linked to PLCD1/PLCD4/PLCD3 and MCU (relation type not given).
PLCD1/PLCD4/PLCD3 is linked to ITPR1/ITPR2/ITPR3 via D-myo-Inositol 1,4,5-trisphosphate.
PLCD1/PLCD4/PLCD3 is linked to PRKCA/PRKCB/PRKCG via Diacylglycerol.
ITPR1/ITPR2/ITPR3 is linked to Calcium cation (relation type not given).
PRKCA/PRKCB/PRKCG is linked to Calcium cation (relation type not given).
CHRM1 group (CHRM1, CHRM3, CHRM5, ADRB1, ADRB2, ADRB3, DRD1, HRH2, HTR4, HTR5A, HTR6, HTR7, ADORA2A, ADORA2B, DRD5, 105076125 [HTR5]) activates GNAS/GNAL/105071802 [GNAS].
GNAS/GNAL/105071802 [GNAS] activates ADCY1 group (ADCY1, ADCY2, ADCY3, ADCY4, ADCY7, ADCY8, ADCY9).
ADCY1 group is linked to PRKACA/PRKACB via 3',5'-Cyclic AMP.
PRKACA/PRKACB inhibits PLN by phosphorylation.
PLN inhibits ATP2A2/ATP2A3/ATP2A1.
ATP2A2/ATP2A3/ATP2A1 is linked to Calcium cation (relation type not given).
ATP2B1 group (ATP2B1, ATP2B2, ATP2B4, ATP2B3) is linked to Calcium cation (relation type not given).
STIM1/STIM2 activates ORAI1/ORAI2/ORAI3.
ORAI1/ORAI2/ORAI3 is linked to Calcium cation (relation type not given).
ARLN/ERLN inhibits ATP2A2/ATP2A3/ATP2A1.
The complex of VDAC1/VDAC2/VDAC3 + PPIF + SLC25A5 group (SLC25A5, SLC25A31, SLC25A4, SLC25A6) is linked to Calcium cation (relation type not given).
TNNC1/TNNC2 is linked to Calcium cation (relation type not given).
CACNA1C group (CACNA1C, CACNA1D, CACNA1F, CACNA1S) is linked to Calcium cation (relation type not given).
CACNA1C group activates RYR2/RYR3.
RYR2/RYR3 is linked to Calcium cation (relation type not given).
CACNA1A/CACNA1B/CACNA1E is linked to Calcium cation (relation type not given).
CACNA1G/CACNA1H/CACNA1I is linked to Calcium cation (relation type not given).
GRIN1 group (GRIN1, GRIN2A, GRIN2B, GRIN2C, GRIN3A, GRIN3B, P2RX1, P2RX2, P2RX3, P2RX4, P2RX5, P2RX6, P2RX7, 105081153 [CHRNA7]) is linked to Calcium cation (relation type not given).
HRC binds TRDN.
HRC binds ATP2A2/ATP2A3/ATP2A1.
PHKG1 group (PHKG1, PHKG2, PHKB, PHKA2, PHKA1) binds CALM3 group (CALM3, CALML4, CALML6, CALM2, CALM1, 105074723 [CALM]).
CALM3 group activates MYLK3 group (MYLK3, MYLK2, MYLK4, MYLK), PDE1A/PDE1B/PDE1C and ADCY1/ADCY3/ADCY8.
CALM3 group is linked to Calcium cation (relation type not given).
CALM3 group binds NOS1/NOS2/NOS3.
PPP3CA/PPP3CC/PPP3CB binds CALM3 group.
PPP3CA/PPP3CC/PPP3CB activates NFATC1 group (NFATC1, NFATC2, NFATC3, NFATC4) and TFEB by dephosphorylation.
CAMK1G group (CAMK1G, CAMK1, CAMK1D, CAMK2D, CAMK2A, CAMK2G, CAMK2B, CAMK4) binds CALM3 group.
EGF group (EGF, TGFA, PDGFA, PDGFB, PDGFD, PDGFC, FGF1, FGF2, FGF16, FGF9, FGF20, FGF17, FGF6, FGF7, FGF10, FGF22, FGF8, FGF18, FGF5, FGF19, FGF21, VEGFA, VEGFB, VEGFC, VEGFD, NGF, HGF, MST1, GDNF) activates EGFR group (EGFR, ERBB2, ERBB3, ERBB4, PDGFRA, PDGFRB, FGFR1, FGFR2, FGFR3, FGFR4, FLT1, FLT4, KDR, NTRK1, NTRK2, NTRK3, MET, MST1R, RET).
EGFR group activates PLCG1/PLCG2.
PLCG1/PLCG2 is linked to ITPR1/ITPR2/ITPR3 via D-myo-Inositol 1,4,5-trisphosphate.
PLCG1/PLCG2 is linked to PRKCA/PRKCB/PRKCG via Diacylglycerol.
F2R group (F2R, BDKRB1, BDKRB2, CHRM1, CHRM2, CHRM3, ADRA1A, ADRA1B, ADRA1D, HRH1, HTR2A, HTR2B, HTR2C, AGTR1, GRPR, CCKAR, CCKBR, CXCR4, EDNRA, EDNRB, NTSR1, TACR1, TACR2, TACR3, AVPR1A, AVPR1B, OXTR, LHCGR, PTGER3, PTGFR, TBXA2R, PTAFR, TRHR, CYSLTR1, CYSLTR2, GRM1, GRM5, 105071978 [TRHR]) activates GNAQ group (GNAQ, GNA11, GNA14, GNA15).
GNAQ group activates PLCB3 group (PLCB3, PLCB2, PLCB4, PLCB1).
PLCB3 group is linked to ITPR1/ITPR2/ITPR3 via D-myo-Inositol 1,4,5-trisphosphate.
PLCB3 group is linked to PRKCA/PRKCB/PRKCG via Diacylglycerol.
PLCE1 is linked to ITPR1/ITPR2/ITPR3 via D-myo-Inositol 1,4,5-trisphosphate.
PLCE1 is linked to PRKCA/PRKCB/PRKCG via Diacylglycerol.
PLCE1 is linked to 3',5'-Cyclic AMP (relation type not given).
PLCZ1 is linked to ITPR1/ITPR2/ITPR3 via D-myo-Inositol 1,4,5-trisphosphate.
PLCZ1 is linked to PRKCA/PRKCB/PRKCG via Diacylglycerol.
CASQ1/CASQ2 binds the complex of TRDN + ASPH + RYR2/RYR3.
PTK2B is linked to Calcium cation (relation type not given).
CD38 is linked to RYR2/RYR3 via Cyclic ADP-ribose.
CD38 is linked to ATP and NADH (relation type not given).
CD38 is linked to TPCN1/TPCN2 via Nicotinic acid adenine dinucleotide phosphate.
TPCN1/TPCN2 is linked to Calcium cation (relation type not given).
SPHK2/SPHK1 is linked to Sphingosine 1-phosphate (relation type not given).
1-Phosphatidyl-1D-myo-inositol 3,5-bisphosphate is linked to TPCN1/TPCN2 and MCOLN1/MCOLN2/MCOLN3 (relation type not given).
MCOLN1/MCOLN2/MCOLN3 is linked to Calcium cation (relation type not given).
ITPKC/ITPKA/ITPKB is linked to Calcium cation (relation type not given).

## Genes
ASPH (105081467): aspartyl/asparaginyl beta-hydroxylase isoform X1 [K00476; EC 1.14.11.16]
PHKG1 (105082757): phosphorylase b kinase gamma catalytic chain, skeletal muscle/heart isoform [K00871; EC 2.7.11.19]
PHKG2 (105082793): phosphorylase b kinase gamma catalytic chain, liver/testis isoform [K00871; EC 2.7.11.19]
MYLK3 (105065146): myosin light chain kinase 3 [K00907; EC 2.7.11.18]
MYLK2 (105073583): myosin light chain kinase 2, skeletal/cardiac muscle [K00907; EC 2.7.11.18]
MYLK4 (105079764): myosin light chain kinase family member 4 isoform X1 [K00907; EC 2.7.11.18]
MYLK (105081637): myosin light chain kinase, smooth muscle isoform X1 [K00907; EC 2.7.11.18]
ITPKC (105062913): inositol-trisphosphate 3-kinase C [K00911; EC 2.7.1.127]
ITPKA (105076925): inositol-trisphosphate 3-kinase A [K00911; EC 2.7.1.127]
ITPKB (105083791): inositol-trisphosphate 3-kinase B [K00911; EC 2.7.1.127]
PLCG1 (105071939): 1-phosphatidylinositol 4,5-bisphosphate phosphodiesterase gamma-1 [K01116; EC 3.1.4.11]
CD38 (105083239): ADP-ribosyl cyclase/cyclic ADP-ribose hydrolase 1 [K01242; EC 3.2.2.6, 2.4.99.20]
CALM3 (105062547): calmodulin [K02183]
CALML4 (105069522): calmodulin-like protein 4 [K02183]
CALML6 (105071194): LOW QUALITY PROTEIN: calmodulin-like protein 6 [K02183]
105074723: calmodulin-like [K02183]
CALM2 (105079032): calmodulin [K02183]
CALM1 (105079857): calmodulin [K02183]
NGF (105079965): beta-nerve growth factor [K02582]
PRKCA (105063941): protein kinase C alpha type [K02677; EC 2.7.11.13]
NTRK1 (105068230): high affinity nerve growth factor receptor [K03176; EC 2.7.10.1]
F2R (105064448): proteinase-activated receptor 1 [K03914]
BDKRB1 (105079910): LOW QUALITY PROTEIN: B1 bradykinin receptor [K03915]
BDKRB2 (105079911): B2 bradykinin receptor [K03916]
CHRM1 (105070152): muscarinic acetylcholine receptor M1 [K04129]
CHRM2 (105063049): muscarinic acetylcholine receptor M2 [K04130]
CHRM3 (105075650): muscarinic acetylcholine receptor M3 [K04131]
CHRM5 (105076863): muscarinic acetylcholine receptor M5 [K04133]
ADRA1A (105063808): alpha-1A adrenergic receptor isoform X1 [K04135]
ADRA1B (105065254): alpha-1B adrenergic receptor [K04136]
ADRA1D (105083064): alpha-1D adrenergic receptor [K04137]
ADRB1 (105080806): beta-1 adrenergic receptor [K04141]
ADRB2 (105069859): beta-2 adrenergic receptor [K04142]
ADRB3 (105062186): beta-3 adrenergic receptor [K04143]
DRD1 (105062066): D(1A) dopamine receptor [K04144]
HRH1 (105067463): histamine receptor H1 [K04149]
HRH2 (105062064): histamine receptor H2 [K04150]
HTR2A (105066136): 5-hydroxytryptamine receptor 2A [K04157]
HTR2B (105069822): 5-hydroxytryptamine receptor 2B [K04157]
HTR2C (105070455): LOW QUALITY PROTEIN: 5-hydroxytryptamine receptor 2C [K04157]
HTR4 (105069857): 5-hydroxytryptamine receptor 4 isoform X1 [K04160]
HTR5A (105069453): 5-hydroxytryptamine receptor 5A [K04161]
105076125: 5-hydroxytryptamine receptor 5 [K04161]
HTR6 (105070905): 5-hydroxytryptamine receptor 6 [K04162]
HTR7 (105081841): 5-hydroxytryptamine receptor 7 isoform X1 [K04163]
AGTR1 (105081270): type-1 angiotensin II receptor [K04166]
GRPR (105079301): gastrin-releasing peptide receptor [K04169]
CXCR4 (105083390): C-X-C chemokine receptor type 4 [K04189]
CCKAR (105075280): cholecystokinin A receptor [K04194]
CCKBR (105076703): cholecystokinin B receptor [K04195]
EDNRA (105068664): endothelin-1 receptor [K04197]
EDNRB (105083625): endothelin B receptor [K04198]
NTSR1 (105068478): neurotensin receptor 1 [K04211]
TACR1 (105067717): tachykinin receptor 1 [K04222]
TACR2 (105066351): tachykinin receptor 2 [K04223]
TACR3 (105067923): tachykinin receptor 3 [K04224]
AVPR1A (105081365): arginine vasopressin receptor 1A [K04226]
AVPR1B (105075435): arginine vasopressin receptor 1B [K04227]
OXTR (105067570): oxytocin receptor [K04229]
LHCGR (105079072): lutropin-choriogonadotropic hormone receptor [K04248]
PTGER3 (105075540): prostaglandin E2 receptor EP3 subtype isoform X1 [K04260]
PTGFR (105075510): prostaglandin F receptor [K04262]
TBXA2R (105078192): thromboxane A2 receptor [K04264]
ADORA2A (105069328): adenosine receptor A2a [K04266]
ADORA2B (105061675): adenosine receptor A2b [K04267]
PTAFR (105063426): platelet-activating factor receptor [K04279]
TRHR (105069658): thyrotropin-releasing hormone receptor [K04282]
105071978: thyrotropin-releasing hormone receptor [K04282]
CYSLTR1 (105065503): cysteinyl leukotriene receptor 1 [K04322]
CYSLTR2 (105066147): cysteinyl leukotriene receptor 2 [K04323]
CACNA1A (105068402): voltage-dependent P/Q-type calcium channel subunit alpha-1A [K04344]
PRKACA (105068302): cAMP-dependent protein kinase catalytic subunit alpha isoform X1 [K04345; EC 2.7.11.11]
PRKACB (105075498): cAMP-dependent protein kinase catalytic subunit beta isoform X1 [K04345; EC 2.7.11.11]
PPP3CA (105067906): serine/threonine-protein phosphatase 2B catalytic subunit alpha isoform [K04348; EC 3.1.3.16]
PPP3CC (105068979): serine/threonine-protein phosphatase 2B catalytic subunit gamma isoform isoform X1 [K04348; EC 3.1.3.16]
PPP3CB (105075369): serine/threonine-protein phosphatase 2B catalytic subunit beta isoform isoform X1 [K04348; EC 3.1.3.16]
EGF (105067960): pro-epidermal growth factor isoform X1 [K04357]
FGF16 (105065517): fibroblast growth factor 16 [K04358]
FGF9 (105066272): fibroblast growth factor 9 isoform X1 [K04358]
FGF20 (105067732): LOW QUALITY PROTEIN: fibroblast growth factor 20 [K04358]
FGF17 (105068993): fibroblast growth factor 17 isoform X1 [K04358]
FGF6 (105076521): fibroblast growth factor 6 [K04358]
FGF7 (105077011): fibroblast growth factor 7 [K04358]
FGF10 (105077831): fibroblast growth factor 10 [K04358]
FGF22 (105078345): fibroblast growth factor 22 [K04358]
FGF8 (105081722): fibroblast growth factor 8 [K04358]
FGF18 (105082696): fibroblast growth factor 18 [K04358]
FGF5 (105084000): fibroblast growth factor 5 isoform X1 [K04358]
PDGFA (105077813): platelet-derived growth factor subunit A [K04359]
NTRK2 (105078857): BDNF/NT-3 growth factors receptor [K04360; EC 2.7.10.1]
EGFR (105067674): epidermal growth factor receptor [K04361; EC 2.7.10.1]
FGFR1 (105071441): fibroblast growth factor receptor 1 [K04362; EC 2.7.10.1]
PDGFRA (105077672): platelet-derived growth factor receptor alpha [K04363; EC 2.7.10.1]
NFATC1 (105069046): nuclear factor of activated T-cells, cytoplasmic 1 [K04446]
CAMK2D (105067142): calcium/calmodulin-dependent protein kinase type II subunit delta [K04515; EC 2.7.11.17]
CAMK2A (105074295): calcium/calmodulin-dependent protein kinase type II subunit alpha isoform X1 [K04515; EC 2.7.11.17]
CAMK2G (105075360): calcium/calmodulin-dependent protein kinase type II subunit gamma [K04515; EC 2.7.11.17]
CAMK2B (105080692): calcium/calmodulin-dependent protein kinase type II subunit beta [K04515; EC 2.7.11.17]
GRM1 (105077300): metabotropic glutamate receptor 1 isoform X1 [K04603]
GRM5 (105083519): LOW QUALITY PROTEIN: metabotropic glutamate receptor 5 [K04604]
105071802: guanine nucleotide-binding protein G(s) subunit alpha [K04632]
GNAS (105071803): neuroendocrine secretory protein 55 [K04632]
GNAL (105071436): guanine nucleotide-binding protein G(olf) subunit alpha [K04633]
GNAQ (105067298): guanine nucleotide-binding protein G(q) subunit alpha [K04634]
GNA11 (105078179): guanine nucleotide-binding protein subunit alpha-11 [K04635]
GNA14 (105067295): guanine nucleotide-binding protein subunit alpha-14 [K04636]
GNA15 (105078181): guanine nucleotide-binding protein subunit alpha-15 [K04637]
SPHK2 (105062588): sphingosine kinase 2 isoform X1 [K04718; EC 2.7.1.91]
SPHK1 (105065623): sphingosine kinase 1 [K04718; EC 2.7.1.91]
105081153: neuronal acetylcholine receptor subunit alpha-7-like [K04809]
CACNA1B (105073404): voltage-dependent N-type calcium channel subunit alpha-1B [K04849]
CACNA1C (105076642): voltage-dependent L-type calcium channel subunit alpha-1C [K04850]
CACNA1D (105079596): voltage-dependent L-type calcium channel subunit alpha-1D [K04851]
CACNA1E (105069026): LOW QUALITY PROTEIN: voltage-dependent R-type calcium channel subunit alpha-1E [K04852]
CACNA1F (105079415): voltage-dependent L-type calcium channel subunit alpha-1F isoform X1 [K04853]
CACNA1G (105064616): voltage-dependent T-type calcium channel subunit alpha-1G isoform X1 [K04854]
CACNA1H (105062388): voltage-dependent T-type calcium channel subunit alpha-1H [K04855]
CACNA1I (105073200): voltage-dependent T-type calcium channel subunit alpha-1I [K04856]
CACNA1S (105070011): voltage-dependent L-type calcium channel subunit alpha-1S [K04857]
ITPR1 (105074761): LOW QUALITY PROTEIN: inositol 1,4,5-trisphosphate receptor type 1 [K04958]
ITPR2 (105062304): inositol 1,4,5-trisphosphate receptor type 2 isoform X1 [K04959]
ITPR3 (105064212): inositol 1,4,5-trisphosphate receptor type 3 [K04960]
RYR2 (105075121): ryanodine receptor 2 [K04962]
RYR3 (105076866): ryanodine receptor 3 [K04963]
MCOLN1 (105078274): mucolipin 1 [K04992]
MCOLN2 (105075486): mucolipin 2 [K04993]
MCOLN3 (105075485): mucolipin 3 [K04994]
ERBB2 (105073259): LOW QUALITY PROTEIN: receptor tyrosine-protein kinase erbB-2 [K05083; EC 2.7.10.1]
ERBB3 (105075904): receptor tyrosine-protein kinase erbB-3 isoform X1 [K05084; EC 2.7.10.1]
ERBB4 (105072941): receptor tyrosine-protein kinase erbB-4 [K05085; EC 2.7.10.1]
PDGFRB (105074292): platelet-derived growth factor receptor beta [K05089; EC 2.7.10.1]
FGFR2 (105080789): fibroblast growth factor receptor 2 [K05093; EC 2.7.10.1]
FGFR3 (105072182): fibroblast growth factor receptor 3 [K05094; EC 2.7.10.1]
FGFR4 (105062044): fibroblast growth factor receptor 4 [K05095; EC 2.7.10.1]
FLT1 (105066317): LOW QUALITY PROTEIN: vascular endothelial growth factor receptor 1 [K05096; EC 2.7.10.1]
FLT4 (105061997): vascular endothelial growth factor receptor 3 isoform X1 [K05097; EC 2.7.10.1]
KDR (105077731): vascular endothelial growth factor receptor 2 [K05098; EC 2.7.10.1]
MET (105063149): hepatocyte growth factor receptor [K05099; EC 2.7.10.1]
MST1R (105080309): macrophage-stimulating protein receptor [K05100; EC 2.7.10.1]
NTRK3 (105075180): NT-3 growth factor receptor isoform X1 [K05101; EC 2.7.10.1]
RET (105072689): proto-oncogene tyrosine-protein kinase receptor Ret [K05126; EC 2.7.10.1]
GRIN1 (105073396): glutamate receptor ionotropic, NMDA 1 [K05208]
GRIN2A (105073899): glutamate receptor ionotropic, NMDA 2A isoform X1 [K05209]
GRIN2B (105062245): glutamate receptor ionotropic, NMDA 2B [K05210]
GRIN2C (105065809): glutamate receptor ionotropic, NMDA 2C [K05211]
GRIN3A (105067410): glutamate receptor ionotropic, NMDA 3A [K05213]
GRIN3B (105078350): glutamate receptor ionotropic, NMDA 3B [K05214]
P2RX1 (105080846): P2X purinoceptor 1 [K05215]
P2RX2 (105063749): P2X purinoceptor 2 [K05216]
P2RX3 (105066945): P2X purinoceptor 3 [K05217]
P2RX4 (105080623): P2X purinoceptor 4 [K05218]
P2RX5 (105065182): P2X purinoceptor 5 [K05219]
P2RX7 (105080621): P2X purinoceptor 7 [K05220]
P2RX6 (105070560): P2X purinoceptor 6 [K05221]
VEGFA (105083818): vascular endothelial growth factor A [K05448]
VEGFC (105067742): vascular endothelial growth factor C [K05449]
VEGFD (105079294): vascular endothelial growth factor D [K05449]
PDGFD (105067589): platelet-derived growth factor D isoform X1 [K05450]
PDGFC (105069374): platelet-derived growth factor C [K05450]
GDNF (105070615): glial cell line-derived neurotrophic factor isoform X1 [K05452]
HGF (105062379): hepatocyte growth factor isoform X1 [K05460]
DRD5 (105083260): D(1B) dopamine receptor [K05840]
SLC8A2 (105062734): sodium/calcium exchanger 2 [K05849]
SLC8A3 (105074715): sodium/calcium exchanger 3 [K05849]
SLC8A1 (105078993): sodium/calcium exchanger 1 isoform X1 [K05849]
ATP2B1 (105067005): plasma membrane calcium-transporting ATPase 1 [K05850; EC 7.2.2.10]
ATP2B2 (105067459): plasma membrane calcium-transporting ATPase 2 [K05850; EC 7.2.2.10]
ATP2B4 (105074573): plasma membrane calcium-transporting ATPase 4 [K05850; EC 7.2.2.10]
ATP2B3 (105076090): LOW QUALITY PROTEIN: plasma membrane calcium-transporting ATPase 3 [K05850; EC 7.2.2.10]
PLN (105077171): cardiac phospholamban [K05852]
ATP2A2 (105080703): sarcoplasmic/endoplasmic reticulum calcium ATPase 2 [K05853; EC 7.2.2.10]
ATP2A3 (105080845): sarcoplasmic/endoplasmic reticulum calcium ATPase 3 [K05853; EC 7.2.2.10]
ATP2A1 (105082851): sarcoplasmic/endoplasmic reticulum calcium ATPase 1 isoform X1 [K05853; EC 7.2.2.10]
PLCD1 (105061725): 1-phosphatidylinositol 4,5-bisphosphate phosphodiesterase delta-1 isoform X1 [K05857; EC 3.1.4.11]
PLCD4 (105064017): 1-phosphatidylinositol 4,5-bisphosphate phosphodiesterase delta-4 [K05857; EC 3.1.4.11]
PLCD3 (105072529): 1-phosphatidylinositol 4,5-bisphosphate phosphodiesterase delta-3 [K05857; EC 3.1.4.11]
PLCB3 (105070632): 1-phosphatidylinositol 4,5-bisphosphate phosphodiesterase beta-3 [K05858; EC 3.1.4.11]
PLCB2 (105077045): 1-phosphatidylinositol 4,5-bisphosphate phosphodiesterase beta-2 [K05858; EC 3.1.4.11]
PLCB4 (105082996): 1-phosphatidylinositol 4,5-bisphosphate phosphodiesterase beta-4 [K05858; EC 3.1.4.11]
PLCB1 (105082997): 1-phosphatidylinositol 4,5-bisphosphate phosphodiesterase beta-1 isoform X1 [K05858; EC 3.1.4.11]
PLCG2 (105078942): 1-phosphatidylinositol 4,5-bisphosphate phosphodiesterase gamma-2 isoform X1 [K05859; EC 3.1.4.11]
PLCE1 (105081817): 1-phosphatidylinositol 4,5-bisphosphate phosphodiesterase epsilon-1 isoform X1 [K05860; EC 3.1.4.11]
PLCZ1 (105062270): 1-phosphatidylinositol 4,5-bisphosphate phosphodiesterase zeta-1 [K05861; EC 3.1.4.11]
VDAC1 (105082119): LOW QUALITY PROTEIN: voltage-dependent anion-selective channel protein 1 [K05862]
SLC25A5 (105062990): ADP/ATP translocase 2 [K05863]
SLC25A31 (105067103): ADP/ATP translocase 4 [K05863]
SLC25A4 (105067679): ADP/ATP translocase 1 [K05863]
SLC25A6 (105079514): ADP/ATP translocase 3 [K05863]
TNNC1 (105080178): troponin C, slow skeletal and cardiac muscles [K05865]
CAMK4 (105082027): calcium/calmodulin-dependent protein kinase type IV [K05869; EC 2.7.11.17]
PTK2B (105063850): protein-tyrosine kinase 2-beta isoform X1 [K05871; EC 2.7.10.2]
PHKB (105065140): phosphorylase b kinase regulatory subunit beta isoform X1 [K07190]
PHKA2 (105068660): LOW QUALITY PROTEIN: phosphorylase b kinase regulatory subunit alpha, liver isoform [K07190]
PHKA1 (105083671): phosphorylase b kinase regulatory subunit alpha, skeletal muscle isoform isoform X1 [K07190]
ADCY1 (105080525): adenylate cyclase type 1 [K08041; EC 4.6.1.1]
ADCY2 (105081234): adenylate cyclase type 2 [K08042; EC 4.6.1.1]
ADCY3 (105063873): adenylate cyclase type 3 isoform X1 [K08043; EC 4.6.1.1]
ADCY4 (105068818): adenylate cyclase type 4 [K08044; EC 4.6.1.1]
ADCY7 (105074271): adenylate cyclase type 7 isoform X1 [K08047; EC 4.6.1.1]
ADCY8 (105082946): adenylate cyclase type 8 [K08048; EC 4.6.1.1]
ADCY9 (105064797): adenylate cyclase type 9 [K08049; EC 4.6.1.1]
TGFA (105075786): protransforming growth factor alpha [K08774]
CAMK1G (105064502): calcium/calmodulin-dependent protein kinase type 1G isoform X1 [K08794; EC 2.7.11.17]
CAMK1 (105067434): calcium/calmodulin-dependent protein kinase type 1 [K08794; EC 2.7.11.17]
CAMK1D (105067998): calcium/calmodulin-dependent protein kinase type 1D [K08794; EC 2.7.11.17]
PPIF (105075337): peptidyl-prolyl cis-trans isomerase F, mitochondrial [K09565; EC 5.2.1.8]
TNNC2 (105071896): troponin C, skeletal muscle [K12042]
NOS1 (105075702): nitric oxide synthase, brain [K13240; EC 1.14.13.39]
NOS2 (105071584): nitric oxide synthase, inducible isoform X1 [K13241; EC 1.14.13.39]
NOS3 (105067010): nitric oxide synthase, endothelial [K13242; EC 1.14.13.39]
PDE1A (105072897): calcium/calmodulin-dependent 3',5'-cyclic nucleotide phosphodiesterase 1A isoform X1 [K13755; EC 3.1.4.17]
PDE1B (105076318): calcium/calmodulin-dependent 3',5'-cyclic nucleotide phosphodiesterase 1B isoform X1 [K13755; EC 3.1.4.17]
PDE1C (105081806): calcium/calmodulin-dependent 3',5'-cyclic nucleotide phosphodiesterase 1C isoform X1 [K13755; EC 3.1.4.17]
TPCN2 (105070366): two pore calcium channel protein 2 [K14077]
VDAC2 (105075349): voltage-dependent anion-selective channel protein 2 [K15040]
VDAC3 (105071214): voltage-dependent anion-selective channel protein 3 [K15041]
TFEB (105083767): LOW QUALITY PROTEIN: transcription factor EB [K15590]
ORAI1 (105080629): calcium release-activated calcium channel protein 1 [K16056]
ORAI2 (105067253): calcium release-activated calcium channel protein 2 [K16057]
ORAI3 (105082786): calcium release-activated calcium channel protein 3 [K16058]
STIM1 (105083268): LOW QUALITY PROTEIN: stromal interaction molecule 1 [K16059]
VEGFB (105070629): vascular endothelial growth factor B [K16858]
TPCN1 (105075689): two pore calcium channel protein 1 [K16896]
NFATC2 (105071843): nuclear factor of activated T-cells, cytoplasmic 2 [K17332]
NFATC3 (105074856): nuclear factor of activated T-cells, cytoplasmic 3 [K17333]
NFATC4 (105068820): nuclear factor of activated T-cells, cytoplasmic 4 isoform X1 [K17334]
PDGFB (105073106): platelet-derived growth factor subunit B [K17386]
STIM2 (105075276): stromal interaction molecule 2 isoform X1 [K18196]
FGF1 (105065479): fibroblast growth factor 1 isoform X1 [K18496]
FGF2 (105067112): fibroblast growth factor 2 [K18497]
PRKCB (105073669): LOW QUALITY PROTEIN: protein kinase C beta type [K19662; EC 2.7.11.13]
PRKCG (105074322): protein kinase C gamma type [K19663; EC 2.7.11.13]
MCU (105075383): calcium uniporter protein, mitochondrial [K20858]
FGF21 (105062602): fibroblast growth factor 21 [K22429]
FGF19 (105070434): fibroblast growth factor 19 [K22603]
MST1 (105080250): hepatocyte growth factor-like protein [K23441]
CASQ2 (105079504): calsequestrin 2 [K23445]
TRDN (105077188): triadin [K23449]
HRC (105062620): sarcoplasmic reticulum histidine-rich calcium-binding protein [K23450]
CASQ1 (105069517): calsequestrin 1 [K23468]
ARLN (105067155): LOW QUALITY PROTEIN: uncharacterized protein C4orf3 homolog [K26467]
ERLN (105065646): small integral membrane protein 6 [K26468]
